Protoporphyrin-IX biosynthesis in Streptomyces xanthii

Class: Porphyrin-containing compound metabolism. Proteins placed by automatic annotation (unreviewed entries).

Sub-pathway: 5-aminolevulinate from L-glutamyl-tRNA(Glu)
Step 1 of 2: glutamyl-tRNA reductase (EC 1.2.1.70). Genes: hemA (IAG42_19980, A0A7H1BA87)
  (S)-4-amino-5-oxopentanoate + tRNA(Glu) + NADP(+) = L-glutamyl-tRNA(Glu) + NADPH + H(+) [RHEA:12344]
Step 2 of 2: glutamate-1-semialdehyde 2,1-aminomutase (EC 5.4.3.8). Genes: hemL (IAG42_15015, A0A7H1B7U2)
  (S)-4-amino-5-oxopentanoate = 5-aminolevulinate [RHEA:14265]

Sub-pathway: coproporphyrinogen-III from 5-aminolevulinate
Step 1 of 4: porphobilinogen synthase (EC 4.2.1.24). Genes: hemB (IAG42_19995, A0A7H1BA90)
  2 5-aminolevulinate = porphobilinogen + 2 H2O + H(+) [RHEA:24064]
Step 4 of 4: uroporphyrinogen decarboxylase (EC 4.1.1.37). Genes: hemE (IAG42_08030, A0A7H1B4C5)
  uroporphyrinogen III + 4 H(+) = coproporphyrinogen III + 4 CO2 [RHEA:19865]
